MapMan bin: Cell cycle organisation > mitosis and meiosis > sister chromatid separation > cohesin regulator complex > meiotic-specific Kleisin-type component SYN1
Species: Brassica napus
Database: MapMan bin assignment (PLAZA 5.0)
Identifier: 13.3.4.1.4
Parent bin: Cell cycle organisation > mitosis and meiosis > sister chromatid separation > cohesin regulator complex

Genes assigned to this bin (2):
- A10p30780
- C09p71270
